Cofactor and Prosthetic Group Biosynthesis in Hahella ganghwensis DSM 17046
Subsystem of EMBL GEMs Hahella ganghwensis DSM 17046, a genome-scale metabolic model of Hahella ganghwensis DSM 17046. It holds 145 reactions and 138 genes.
The model file names no subsystems; reactions are grouped by the subsystem or pathway that their identifiers have in BiGG, VMH, KEGG or MetaCyc, so a group may be only a fragment of its pathway.

1. 4-aminobenzoate synthase (ADCL), EC 4.1.3.38
   4-amino-4-deoxychorismate → 4-Aminobenzoate + H+ + Pyruvate  (cytosol)
   Genes: WP_020408410.1 or WP_083921123.1

2. Dihydropteroate synthase (DHPS2), EC 2.5.1.15
   4-Aminobenzoate + 6-hydroxymethyl-dihydropterin pyrophosphate → Dihydropteroate + Diphosphate  (cytosol)
   Genes: WP_020407729.1

3. Dihydrofolate synthase (DHFS), EC 6.3.2.17
   ATP + Dihydropteroate + L-Glutamate → ADP + 7,8-Dihydrofolate + H+ + Phosphate  (cytosol)
   Genes: WP_083921141.1

4. Dihydrofolate reductase (DHFR), EC 1.5.1.3
   7,8-Dihydrofolate + H+ + NADPH ⇌ NADP+ + 5,6,7,8-Tetrahydrofolate  (cytosol)
   Genes: WP_020407035.1 or WP_020409336.1

5. 1-deoxy-D-xylulose 5-phosphate synthase (DXPS), EC 2.2.1.7
   Glyceraldehyde 3-phosphate + H+ + Pyruvate → CO2 + 1-deoxy-D-xylulose 5-phosphate  (cytosol)
   Genes: WP_026180247.1

6. 1-deoxy-D-xylulose reductoisomerase (DXPRIi), EC 1.1.1.267
   1-deoxy-D-xylulose 5-phosphate + H+ + NADPH → 2-C-methyl-D-erythritol 4-phosphate + NADP+  (cytosol)
   Genes: WP_020406476.1

7. 2-C-methyl-D-erythritol 4-phosphate cytidylyltransferase (MEPCT), EC 2.7.7.60
   2-C-methyl-D-erythritol 4-phosphate + CTP + H+ → 4-(cytidine 5'-diphospho)-2-C-methyl-D-erythritol + Diphosphate  (cytosol)
   Genes: WP_020408266.1

8. 4-(cytidine 5'-diphospho)-2-C-methyl-D-erythritol kinase (CDPMEK), EC 2.7.1.148
   4-(cytidine 5'-diphospho)-2-C-methyl-D-erythritol + ATP → 2-phospho-4-(cytidine 5'-diphospho)-2-C-methyl-D-erythritol + ADP + H+  (cytosol)
   Genes: WP_020408984.1

9. 2-C-methyl-D-erythritol 2,4-cyclodiphosphate synthase (MECDPS), EC 4.6.1.12
   2-phospho-4-(cytidine 5'-diphospho)-2-C-methyl-D-erythritol → 2-C-methyl-D-erythritol 2,4-cyclodiphosphate + CMP  (cytosol)
   Genes: WP_020408265.1

10. 2C-methyl-D-erythritol 2,4 cyclodiphosphate dehydratase (MECDPDH2)
   2-C-methyl-D-erythritol 2,4-cyclodiphosphate + NADH → 1-hydroxy-2-methyl-2-(E)-butenyl 4-diphosphate + H2O + NAD+  (cytosol)
   Genes: WP_033416538.1

11. 1-hydroxy-2-methyl-2-(E)-butenyl 4-diphosphate reductase (dmpp) (DMPPS), EC 1.17.1.2
   H+ + 1-hydroxy-2-methyl-2-(E)-butenyl 4-diphosphate + NADH → Dimethylallyl diphosphate + H2O + NAD+  (cytosol)
   Genes: WP_020406765.1

12. Dimethylallyltranstransferase (DMATT), EC 2.5.1.1
   Dimethylallyl diphosphate + Isopentenyl diphosphate → Geranyl diphosphate + Diphosphate  (cytosol)
   Genes: WP_020409327.1

13. Geranyltranstransferase (GRTT), EC 2.5.1.10
   Geranyl diphosphate + Isopentenyl diphosphate → Farnesyl diphosphate + Diphosphate  (cytosol)
   Genes: WP_020409327.1

14. Heme O synthase (HEMEOS), EC 2.5.1.-
   Farnesyl diphosphate + H2O + Protoheme → Heme O + Diphosphate  (cytosol)
   Genes: WP_020409200.1

15. Octaprenyl pyrophosphate synthase (OCTDPS), EC 2.5.1.90
   Farnesyl diphosphate + 5 Isopentenyl diphosphate → All-trans-Octaprenyl diphosphate + 5 Diphosphate  (cytosol)
   Genes: WP_020410275.1

16. 1,4-dihydroxy-2-naphthoate octaprenyltransferase (DHNAOT)
   1,4-Dihydroxy-2-naphthoate + All-trans-Octaprenyl diphosphate → 2-Demethylmenaquinone 8 + CO2 + H+ + Diphosphate  (cytosol)

17. S-adenosylmethione:2-demethylmenaquinone methyltransferase (AMMQT8_2)
   2-Demethylmenaquinone 8 + S-Adenosyl-L-methionine → S-Adenosyl-L-homocysteine + H+ + Menaquinone 8  (cytosol)
   Genes: WP_020408429.1 or WP_020409748.1 or WP_020410706.1

18. Hydroxybenzoate octaprenyltransferase (HBZOPT), EC 2.5.1.39
   4-Hydroxybenzoate + All-trans-Octaprenyl diphosphate → 3-Octaprenyl-4-hydroxybenzoate + Diphosphate  (cytosol)
   Genes: WP_020407422.1

19. Octaprenyl-hydroxybenzoate decarboxylase (OPHBDC), EC 4.1.1.98
   3-Octaprenyl-4-hydroxybenzoate + H+ → 2-Octaprenylphenol + CO2  (cytosol)
   Genes: WP_020409962.1

20. 2-Octaprenylphenol hydroxylase (OPHHX)
   2-Octaprenylphenol + 0.5 O2 → 2-Octaprenyl-6-hydroxyphenol  (cytosol)
   Genes: WP_020410704.1

21. Undecaprenyl diphosphate synthase (UDCPDPS), EC 2.5.1, 2.5.1.31, 2.5.1.
   Farnesyl diphosphate + 8 Isopentenyl diphosphate → 8 Diphosphate + Undecaprenyl diphosphate  (cytosol)
   Genes: WP_020406474.1

22. 1-hydroxy-2-methyl-2-(E)-butenyl 4-diphosphate reductase (ipdp) (IPDPS), EC 1.17.1.2
   H+ + 1-hydroxy-2-methyl-2-(E)-butenyl 4-diphosphate + NADH → H2O + Isopentenyl diphosphate + NAD+  (cytosol)
   Genes: WP_020406765.1 or WP_020410264.1

23. 2C-methyl-D-erythritol 2,4 cyclodiphosphate dehydratase (MECDPDH5)
   2-C-methyl-D-erythritol 2,4-cyclodiphosphate + 2 Flavodoxin reduced + H+ → 2 Flavodoxin semi oxidized + 1-hydroxy-2-methyl-2-(E)-butenyl 4-diphosphate + H2O  (cytosol)
   Genes: WP_020409216.1 and WP_033416538.1

24. Pyridoxine 5'-phosphate synthase (PDX5PS)
   1-deoxy-D-xylulose 5-phosphate + NAD+ + O-Phospho-4-hydroxy-L-threonine → CO2 + H+ + 2 H2O + NADH + Pyridoxine 5'-phosphate + Phosphate  (cytosol)
   Genes: WP_020405561.1 and WP_020406995.1

25. Pyridoxine 5'-phosphate oxidase (PDX5POi), EC 1.4.3.5
   O2 + Pyridoxine 5'-phosphate → Hydrogen peroxide + Pyridoxal 5'-phosphate  (cytosol)
   Genes: WP_020409543.1

26. D-alanine transaminase (ALATA_D2)
   D-Alanine + Pyridoxal 5'-phosphate → Pyridoxamine 5'-phosphate + Pyruvate  (cytosol)
   Genes: WP_020408211.1 or WP_083921152.1 or (WP_020408211.1 and WP_083921152.1)

27. Pyridoxamine 5'-phosphate oxidase (PYAM5PO), EC 1.4.3.5
   H2O + O2 + Pyridoxamine 5'-phosphate → Hydrogen peroxide + Ammonium + Pyridoxal 5'-phosphate  (cytosol)
   Genes: WP_020409543.1

28. Alanine transaminase (ALATA_L2)
   L-Alanine + Pyridoxal 5'-phosphate → Pyridoxamine 5'-phosphate + Pyruvate  (cytosol)
   Genes: WP_020408211.1 or WP_083921152.1 or (WP_020408211.1 and WP_083921152.1)

29. Thiazole phosphate synthesis (THZPSN)
   ATP + L-Cysteine + 1-deoxy-D-xylulose 5-phosphate + L-Tyrosine → 4-Methyl-5-(2-phosphoethyl)-thiazole + L-Alanine + AMP + CO2 + H+ + H2O + Diphosphate + 4-Hydroxy-benzyl alcohol  (cytosol)
   Genes: WP_020410282.1

30. Thiamine-phosphate diphosphorylase (TMPPP), EC 2.5.1.3
   2-Methyl-4-amino-5-hydroxymethylpyrimidine diphosphate + 4-Methyl-5-(2-phosphoethyl)-thiazole + H+ → Diphosphate + Thiamin monophosphate  (cytosol)
   Genes: WP_020406089.1 or WP_020406090.1

31. Thiamine-phosphate kinase (TMPK), EC 2.7.4.16
   ATP + Thiamin monophosphate → ADP + Thiamine diphosphate  (cytosol)
   Genes: WP_020406716.1 or WP_020410282.1

32. Thiamin pyrophosphatase (TDP), EC 3.6.1.15
   H2O + Thiamine diphosphate → H+ + Phosphate + Thiamin monophosphate  (cytosol)
   Genes: WP_020409737.1

33. Thiazole phosphate synthesis (THZPSN3)
   ATP + Dehydroglycine + 1-deoxy-D-xylulose 5-phosphate + H+ + IscS with bound sulfur + NADPH → 4-Methyl-5-(2-phosphoethyl)-thiazole + AMP + CO2 + 2 H2O + IscS sulfur acceptor protein + NADP+ + Diphosphate  (cytosol)

34. ISC Cysteine desulfuration (ICYSDS)
   L-Cysteine + IscS sulfur acceptor protein → L-Alanine + IscS with bound sulfur  (cytosol)
   Genes: WP_020408508.1

35. MoaD sulfuration (nadh, assumed) (MOADSUx)
   IscS with bound sulfur + MoaD Protein with bound AMP + NADH → AMP + IscS sulfur acceptor protein + MoaD Protein with thiocarboxylate + NAD+  (cytosol)
   Genes: WP_020408508.1 and WP_020409323.1

36. Molybdopterin synthase (MPTS)
   Cyclic pyranopterin monophosphate + Cu2+ + 2 MoaD Protein with thiocarboxylate → 5 H+ + 2 MoaD Protein with carboxylate + Molybdopterin  (cytosol)
   Genes: WP_020409323.1 and WP_020410507.1

37. Molybdopterin synthase sulfurylase (MPTSS)
   ATP + H+ + MoaD Protein with carboxylate → MoaD Protein with bound AMP + Diphosphate  (cytosol)
   Genes: WP_020408151.1 or WP_020408991.1

38. Molybdopterin adenylyltransferase (MPTAT), EC 2.7.7.75
   ATP + H+ + Molybdopterin → Adenylated molybdopterin + Diphosphate  (cytosol)
   Genes: WP_020408080.1

39. Bis-molybdenum cofactor synthase (BMOCOS)
   Molybdenum cofactor + Adenylated molybdopterin → AMP + Bis-molybdenum cofactor + Cu2+  (cytosol)
   Genes: WP_020408079.1

40. Bis-molybdopterin guanine dinucleotide synthase (single GDP) (BMOGDS1)
   Bis-molybdenum cofactor + GTP + H+ → Bis-molybdopterin mono-guanine dinucleotide + Diphosphate  (cytosol)
   Genes: WP_020410506.1

41. Bis-molybdopterin guanine dinucleotide synthase (BMOGDS2)
   Bis-molybdopterin mono-guanine dinucleotide + GTP + H+ → Bis-molybdopterin guanine dinucleotide + Diphosphate  (cytosol)
   Genes: WP_020410506.1

42. Molybdenum cofactor synthase (MOCOS)
   2 H+ + Molybdate + Adenylated molybdopterin → AMP + Cu2+ + H2O + Molybdenum cofactor  (cytosol)
   Genes: WP_020408079.1

43. S-adenosylmethione:2-demthylmenaquinole methyltransferase (menaquinone 8) (AMMQLT8), EC 2.1.1.163
   2-Demethylmenaquinol 8 + S-Adenosyl-L-methionine → S-Adenosyl-L-homocysteine + H+ + Menaquinol 8  (cytosol)
   Genes: WP_020407264.1 or WP_020410706.1 or WP_083921168.1

44. 4-amino-2-methyl-5-phosphomethylpyrimidine synthetase (AMPMS)
   5-amino-1-(5-phospho-D-ribosyl)imidazole + H2O → 4-Amino-2-methyl-5-phosphomethylpyrimidine + 2 Formate + 4 H+  (cytosol)
   Genes: WP_020410338.1

45. Phosphomethylpyrimidine kinase (PMPK), EC 2.7.4.7
   4-Amino-2-methyl-5-phosphomethylpyrimidine + ATP → 2-Methyl-4-amino-5-hydroxymethylpyrimidine diphosphate + ADP  (cytosol)
   Genes: WP_020406089.1

46. 2-Methyl-4-amino-5-hydroxymethylpyrimidine diphosphatase (2MAHMP)
   2-Methyl-4-amino-5-hydroxymethylpyrimidine diphosphate + H2O → 4-Amino-2-methyl-5-phosphomethylpyrimidine + H+ + Phosphate  (cytosol)
   Genes: WP_020409737.1

47. 4-amino-2-methyl-5-phosphomethylpyrimidine synthetase (AMPMS2)
   5-amino-1-(5-phospho-D-ribosyl)imidazole + H2O + NAD+ → 4-Amino-2-methyl-5-phosphomethylpyrimidine + 2 Formate + 3 H+ + NADH  (cytosol)
   Genes: WP_020410338.1

48. Aspartate 1-decarboxylase (ASP1DC), EC 4.1.1.15
   L-Aspartate + H+ → Beta-Alanine + CO2  (cytosol)
   Genes: WP_020410627.1

49. Pantothenate synthase (PANTS), EC 6.3.2.1
   Beta-Alanine + ATP + (R)-Pantoate → AMP + H+ + (R)-Pantothenate + Diphosphate  (cytosol)
   Genes: WP_020406107.1

50. Pantothenate kinase (PNTK), EC 2.7.1.33
   ATP + (R)-Pantothenate → D-4'-Phosphopantothenate + ADP + H+  (cytosol)
   Genes: WP_020404986.1

51. Phosphopantothenate-cysteine ligase (PPNCL2), EC 6.3.2.5
   D-4'-Phosphopantothenate + CTP + L-Cysteine → N-((R)-4-Phosphopantothenoyl)-L-cysteine + CMP + H+ + Diphosphate  (cytosol)
   Genes: WP_020410652.1

52. Phosphopantothenoylcysteine decarboxylase (PPCDC), EC 4.1.1.36
   N-((R)-4-Phosphopantothenoyl)-L-cysteine + H+ → CO2 + Pantetheine 4'-phosphate  (cytosol)
   Genes: WP_020410652.1

53. Pantetheine-phosphate adenylyltransferase (PTPATi), EC 2.7.7.3
   ATP + H+ + Pantetheine 4'-phosphate → Dephospho-CoA + Diphosphate  (cytosol)
   Genes: WP_020410640.1

54. Dephospho-CoA kinase (DPCOAK), EC 2.7.1.24
   ATP + Dephospho-CoA → ADP + CoA + H+  (cytosol)
   Genes: WP_020409624.1

55. L-aspartate oxidase (ASPO6), EC 1.4.3.16
   L-Aspartate + O2 → H+ + Hydrogen peroxide + Iminoaspartate  (cytosol)
   Genes: WP_020405548.1

56. Quinolinate synthase (QULNS), EC 2.5.1.72
   Dihydroxyacetone phosphate + Iminoaspartate → 2 H2O + Phosphate + Quinolinate  (cytosol)
   Genes: WP_020408092.1

57. Nicotinate-nucleotide diphosphorylase (carboxylating) (NNDPR), EC 2.4.2.19
   2 H+ + 5-Phospho-alpha-D-ribose 1-diphosphate + Quinolinate → CO2 + Nicotinate D-ribonucleotide + Diphosphate  (cytosol)
   Genes: WP_020408231.1

58. Biotin synthase (ala-L producing) (BTS2)
   L-Cysteine + Dethiobiotin → L-Alanine + Biotin + 2 H+  (cytosol)
   Genes: WP_020407590.1

59. Biotin synthase (BTS3r), EC 2.8.1.6
   Dethiobiotin + 2 Sulfur ⇌ Biotin + Hydrogen sulfide  (cytosol)

60. Biotin synthase (BTS4), EC 2.8.1.6
   S-Adenosyl-L-methionine + Dethiobiotin + Sulfur → Biotin + 5'-Deoxyadenosine + H+ + L-Methionine  (cytosol)
   Genes: WP_020407590.1

61. 5'-deoxyadenosine nuclosidase (5DOAN)
   5'-Deoxyadenosine + H2O → 5'-deoxyribose + Adenine  (cytosol)

62. Cobinamide adenyltransferase (CBIAT), EC 2.5.1.17
   ATP + Cobinamide + H+ ⇌ Adenosyl cobinamide + Inorganic triphosphate  (cytosol)
   Genes: WP_020406277.1

63. Cob(I)alamin adenosyltransferase (CBLAT), EC 2.5.1.17
   ATP + Cob(I)alamin + H+ ⇌ Adenosylcobalamin + Inorganic triphosphate  (cytosol)
   Genes: WP_020406277.1

64. Cobinamide adenyltransferase (CBIAT_DELETE)
   ATP + Cobinamide + H2O → Adenosyl cobinamide + Phosphate + Diphosphate  (cytosol)
   Genes: WP_020406277.1

65. Cob(I)alamin adenosyltransferase (CBLAT_DELETE), EC 2.5.1.17
   ATP + Cob(I)alamin + H2O → Adenosylcobalamin + Phosphate + Diphosphate  (cytosol)
   Genes: WP_020406277.1

66. Chorismate pyruvate lyase (CHRPL), EC 4.1.3.40
   Chorismate → 4-Hydroxybenzoate + Pyruvate  (cytosol)
   Genes: WP_020407423.1

67. Cyclic pyranopterin monophosphate synthase (CPMPS), EC 4.1.99.18
   GTP + H2O → Cyclic pyranopterin monophosphate + Diphosphate  (cytosol)
   Genes: WP_020407616.1 and WP_020409322.1

68. 3,4-Dihydroxy-2-butanone-4-phosphate synthase (DB4PS), EC 4.1.99.12
   D-Ribulose 5-phosphate → 3,4-dihydroxy-2-butanone 4-phosphate + Formate + H+  (cytosol)
   Genes: WP_020409114.1 or WP_020409568.1 or WP_020410285.1

69. Riboflavin synthase (RBFSa), EC 2.5.1.78
   4-(1-D-Ribitylamino)-5-aminouracil + 3,4-dihydroxy-2-butanone 4-phosphate → 6,7-Dimethyl-8-(1-D-ribityl)lumazine + 2 H2O + Phosphate  (cytosol)
   Genes: WP_020408782.1 or WP_020410284.1

70. Riboflavin synthase (RBFSb), EC 2.5.1.9
   2 6,7-Dimethyl-8-(1-D-ribityl)lumazine → 4-(1-D-Ribitylamino)-5-aminouracil + Riboflavin  (cytosol)
   Genes: WP_020410286.1

71. Flavin reductase (FLVR), EC 1.5.1.41
   H+ + NADPH + Riboflavin → NADP+ + Reduced riboflavin  (cytosol)
   Genes: WP_020407710.1 or WP_020409963.1

72. Riboflavin kinase (RBFK), EC 2.7.1.26
   ATP + Riboflavin → ADP + FMN + H+  (cytosol)
   Genes: WP_020407923.1 or WP_026180364.1

73. FMN adenylyltransferase (FMNAT), EC 2.7.7.2
   ATP + FMN + H+ → FAD + Diphosphate  (cytosol)
   Genes: WP_026180364.1

74. FMN reductase (FMNRx), EC 1.5.1.42
   FMN + H+ + NADH → Reduced FMN + NAD+  (cytosol)
   Genes: WP_020405687.1 or WP_020405698.1 or WP_020406778.1 or WP_020407710.1 or WP_020409963.1

75. FMN reductase (FMNRx2), EC 1.5.1.39
   FMN + H+ + NADPH → Reduced FMN + NADP+  (cytosol)
   Genes: WP_020405687.1 or WP_020406778.1 or WP_020407710.1 or WP_020409963.1

76. Erythrose 4-phosphate dehydrogenase (E4PD), EC 1.2.1.72
   D-Erythrose 4-phosphate + H2O + NAD+ ⇌ 4-Phospho-D-erythronate + 2 H+ + NADH  (cytosol)
   Genes: WP_020406956.1 or WP_020409789.1

77. Erythronate 4-phosphate (4per) dehydrogenase (PERD), EC 1.1.1.290
   4-Phospho-D-erythronate + NAD+ ⇌ H+ + NADH + 2-Oxo-3-hydroxy-4-phosphobutanoate  (cytosol)
   Genes: WP_020409764.1

78. O-Phospho-4-hydroxy-L-threonine:2-oxoglutarate aminotransferase (OHPBAT), EC 2.6.1.52
   L-Glutamate + 2-Oxo-3-hydroxy-4-phosphobutanoate ⇌ 2-Oxoglutarate + O-Phospho-4-hydroxy-L-threonine  (cytosol)

79. 4-Hydroxy-L-threonine synthase (4HTHRS), EC 4.2.3.1
   H2O + O-Phospho-4-hydroxy-L-threonine → 4-Hydroxy-L-threonine + Phosphate  (cytosol)
   Genes: WP_020409030.1

80. 4-Hydroxy-L-threonine kinase (4HTHRK), EC 2.7.1
   4-Hydroxy-L-threonine + ATP → ADP + H+ + O-Phospho-4-hydroxy-L-threonine  (cytosol)

81. FAD reductase (FADRx), EC 1.5.1.45
   FAD + H+ + NADH → FADH2 + NAD+  (cytosol)
   Genes: WP_020407710.1 or WP_020409963.1

82. Gamma-glutamylcysteine synthetase (GLUCYS), EC 6.3.2.2
   ATP + L-Cysteine + L-Glutamate → ADP + Gamma-L-Glutamyl-L-cysteine + H+ + Phosphate  (cytosol)
   Genes: WP_020410978.1

83. Glutathione synthetase (GTHS), EC 6.3.2.3
   ATP + Gamma-L-Glutamyl-L-cysteine + Glycine → ADP + Reduced glutathione + H+ + Phosphate  (cytosol)
   Genes: WP_020407058.1

84. Formaldehyde glutathione ligase (spontaneous) (FALGTHLs), EC 4.4.1.22
   Formaldehyde + Reduced glutathione ⇌ Hydroxymethylglutathione  (cytosol)
   Genes: none (spontaneous)

85. Formaldehyde dehydrogenase (FALDH2), EC 1.1.1, 1.1.1.284
   Hydroxymethylglutathione + NAD+ ⇌ S-Formylglutathione + H+ + NADH  (cytosol)
   Genes: WP_020407156.1

86. S-Formylglutathione hydralase (SFGTHi), EC 3.1.2.12
   S-Formylglutathione + H2O → Formate + Reduced glutathione + H+  (cytosol)
   Genes: WP_020407157.1

87. Glutathione oxidoreductase (GTHOr), EC 1.8.1.7
   Oxidized glutathione + H+ + NADPH ⇌ 2 Reduced glutathione + NADP+  (cytosol)
   Genes: WP_020408197.1

88. Glutathione hydralase (periplasmic) (GTHRDHpp), EC 3.4.19, 3.4.19.13
   Reduced glutathione + H2O → Cys-Gly + L-Glutamate  (periplasm)
   Genes: WP_020406073.1

89. GTP cyclohydrolase I (GTPCI), EC 3.5.4.16
   GTP + H2O → 2-Amino-4-hydroxy-6-(erythro-1,2,3-trihydroxypropyl)dihydropteridine triphosphate + Formate + H+  (cytosol)
   Genes: WP_020407036.1

90. Dihydroneopterin triphosphate pyrophosphatase (DNTPPA), EC 3.6.1.67
   2-Amino-4-hydroxy-6-(erythro-1,2,3-trihydroxypropyl)dihydropteridine triphosphate + H2O → Dihydroneopterin monophosphate + H+ + Diphosphate  (cytosol)
   Genes: WP_020409056.1 or WP_020409405.1 or WP_020409778.1 or WP_020410329.1 or WP_026180246.1

91. Dihydroneopterin monophosphate dephosphorylase (DNMPPA), EC 3.6.1.-
   Dihydroneopterin monophosphate + H2O → Dihydroneopterin + Phosphate  (cytosol)
   Genes: WP_020409056.1 or WP_020409778.1 or WP_020410329.1

92. Dihydroneopterin aldolase reversible (DHNPA2r), EC 4.1.2.25
   Dihydroneopterin ⇌ 6-hydroxymethyl dihydropterin + Glycolaldehyde  (cytosol)
   Genes: WP_020406110.1

93. 6-hydroxymethyl-dihydropterin pyrophosphokinase (HPPK2), EC 2.7.6.3
   6-hydroxymethyl dihydropterin + ATP → 6-hydroxymethyl-dihydropterin pyrophosphate + AMP + H+  (cytosol)
   Genes: WP_020406105.1 or WP_020406109.1

94. GTP cyclohydrolase II (25drapp) (GTPCII2), EC 3.5.4.25
   GTP + 3 H2O → 2,5-Diamino-6-(ribosylamino)-4-(3H)-pyrimidinone 5'-phosphate + Formate + 2 H+ + Diphosphate  (cytosol)

95. Diaminohydroxyphosphoribosylaminopryrimidine deaminase (25drapp) (DHPPDA2), EC 3.5.4.26
   2,5-Diamino-6-(ribosylamino)-4-(3H)-pyrimidinone 5'-phosphate + H+ + H2O → 5-Amino-6-(5'-phosphoribosylamino)uracil + Ammonium  (cytosol)
   Genes: WP_020410287.1

96. 5-amino-6-(5-phosphoribosylamino)uracil reductase (APRAUR), EC 1.1.1.193
   5-Amino-6-(5'-phosphoribosylamino)uracil + H+ + NADPH → 5-Amino-6-(5'-phosphoribitylamino)uracil + NADP+  (cytosol)
   Genes: WP_020410287.1

97. Pyrimidine phosphatase (PMDPHT), EC 3.1.3.-
   5-Amino-6-(5'-phosphoribitylamino)uracil + H2O → 4-(1-D-Ribitylamino)-5-aminouracil + Phosphate  (cytosol)

98. GTP diphosphokinase (GTPDPK), EC 2.7.6.5
   ATP + GTP → AMP + Guanosine 3'-diphosphate 5'-triphosphate + H+  (cytosol)
   Genes: WP_020406166.1

99. Guanosine-5'-triphosphate,3'-diphosphate diphosphatase (GTPDPDP), EC 3.6.1.40
   Guanosine 3'-diphosphate 5'-triphosphate + H2O → H+ + Phosphate + Guanosine 3',5'-bis(diphosphate)  (cytosol)
   Genes: WP_020409959.1

100. Guanosine-3',5'-bis(diphosphate) 3'-diphosphatase (PPGPPDP), EC 3.1.7.2
   H2O + Guanosine 3',5'-bis(diphosphate) → GDP + Diphosphate  (cytosol)
   Genes: WP_020405505.1

101. Hydroxymethylpyrimidine kinase (ATP) (HMPK1), EC 2.7.1.49
   4-Amino-5-hydroxymethyl-2-methylpyrimidine + ATP → 4-Amino-2-methyl-5-phosphomethylpyrimidine + ADP + H+  (cytosol)
   Genes: WP_020406089.1 or WP_020407418.1

102. Isochorismate synthase (ICHORS), EC 5.4.4.2
   Chorismate ⇌ Isochorismate  (cytosol)

103. Isochorismatase (ICHORT), EC 3.3.2.1
   H2O + Isochorismate → 2,3-Dihydro-2,3-dihydroxybenzoate + Pyruvate  (cytosol)

104. 2,3-dihydro-2,3-dihydroxybenzoate dehydrogenase (DHBD), EC 1.3.1.28
   2,3-Dihydro-2,3-dihydroxybenzoate + NAD+ ⇌ 2,3-Dihydroxybenzoate + H+ + NADH  (cytosol)

105. 2,3-dihydroxybenzoate adenylate synthase (DHBS), EC 2.7.7.58
   2,3-Dihydroxybenzoate + ATP + H+ → (2,3-Dihydroxybenzoyl)adenylate + Diphosphate  (cytosol)

106. Enterochelin synthase (ENTCS)
   3 (2,3-Dihydroxybenzoyl)adenylate + 3 L-seryl-AMP → 6 AMP + Enterochelin + 9 H+  (cytosol)
   Genes: WP_020409287.1

107. 2,3-dihydroxybenzoate adenylate synthase (DHBSr), EC 2.7.7.58
   2,3-Dihydroxybenzoate + ATP → (2,3-Dihydroxybenzoyl)adenylate + Diphosphate  (cytosol)

108. Lipoyl(octanoyl) transferase (LIPOCT)
   H+ + Octanoyl-ACP (n-C8:0ACP) → Acyl carrier protein + Octanoate (protein bound)  (cytosol)
   Genes: WP_020409357.1

109. Lipoate synthase (LIPOS)
   [4Fe-4S] iron-sulfur cluster + 2 S-Adenosyl-L-methionine + H+ + NAD+ + Octanoate (protein bound) → [2Fe-2S] iron-sulfur cluster + 2 5'-Deoxyadenosine + 2 Fe2+ + Lipoate (protein bound) + 2 L-Methionine + NADH  (cytosol)
   Genes: WP_020409358.1

110. Biotin synthase (BTS5)
   [2Fe-2S] iron-sulfur cluster + S-Adenosyl-L-methionine + Dethiobiotin → [2Fe-1S] desulfurated iron-sulfur cluster + Biotin + 5'-Deoxyadenosine + H+ + L-Methionine  (cytosol)
   Genes: WP_020407590.1

111. SUF [2Fe-2S] regeneration (S2FE2SR)
   [2Fe-1S] desulfurated iron-sulfur cluster + ATP + H2O + SufBCD scaffold complex + SufSE with bound sulfur → ADP + 5 H+ + Phosphate + SufBCD with bound [2Fe-2S] cluster + SufSE sulfur acceptor complex  (cytosol)
   Genes: WP_020410050.1 and WP_020410053.1 and WP_020410054.1 and WP_020410055.1 and WP_020410056.1

112. SUF [2Fe-2S] Synthesis II (S2FE2SS2)
   ATP + FADH2 + 2 Fe2+ + H2O + SufBCD with bound [2Fe-2S] cluster + 2 SufSE with bound sulfur → ADP + FAD + 7 H+ + Phosphate + SufBCD with two bound [2Fe-2S] clusters + 2 SufSE sulfur acceptor complex  (cytosol)

113. SUF [4Fe-4S] Reduction (S4FE4SR)
   FADH2 + 2 H+ + SufBCD with two bound [2Fe-2S] clusters → FAD + SufBCD with bound [4Fe-4S] cluster  (cytosol)
   Genes: WP_020410054.1 and WP_020410055.1 and WP_020410056.1

114. SUF [4Fe-4S] Transfer (S4FE4ST)
   4 H+ + SufBCD with bound [4Fe-4S] cluster → [4Fe-4S] iron-sulfur cluster + SufBCD scaffold complex  (cytosol)
   Genes: WP_020410054.1 and WP_020410055.1 and WP_020410056.1 and WP_026180333.1

115. Iron-sulfur cluster damage (peroxide, spontaneous) (FESD1s)
   2 [4Fe-4S] iron-sulfur cluster + 2 H+ + Hydrogen peroxide → 2 [3Fe-4S] damaged iron-sulfur cluster + 2 Fe3+ + 2 H2O  (cytosol)
   Genes: none (spontaneous)

116. Iron-sulfur cluster repair (FESR)
   [3Fe-4S] damaged iron-sulfur cluster + Fe2+ → [4Fe-4S] iron-sulfur cluster  (cytosol)
   Genes: WP_020410831.1

117. Fe(III) reduction (FE3Ri)
   FADH2 + 2 Fe3+ → FAD + 2 Fe2+ + 2 H+  (cytosol)
   Genes: WP_020407710.1 or WP_020409963.1

118. Ferrochelatase (FCLT), EC 4.99.1.1
   Fe2+ + Protoporphyrin → 2 H+ + Protoheme  (cytosol)
   Genes: WP_020408207.1

119. Sirohydrochlorin ferrochelatase (SHCHF), EC 4.99.1.4
   Fe2+ + Sirohydrochlorin → 3 H+ + Siroheme  (cytosol)
   Genes: WP_020408856.1

120. SUF Cysteine desulfuration (SCYSDS)
   L-Cysteine + SufSE sulfur acceptor complex → L-Alanine + SufSE with bound sulfur  (cytosol)
   Genes: WP_020410050.1 and WP_020410053.1

121. SUF [2Fe-2S] Transfer (S2FE2ST)
   4 H+ + SufBCD with bound [2Fe-2S] cluster → [2Fe-2S] iron-sulfur cluster + SufBCD scaffold complex  (cytosol)
   Genes: WP_020410054.1 and WP_020410055.1 and WP_020410056.1 and WP_026180333.1

122. 3-methyl-2-oxobutanoate hydroxymethyltransferase (MOHMT), EC 2.1.2.11
   3-Methyl-2-oxobutanoate + H2O + 5,10-Methylenetetrahydrofolate → 2-Dehydropantoate + 5,6,7,8-Tetrahydrofolate  (cytosol)
   Genes: WP_020406106.1 or WP_020410573.1

123. 2-dehydropantoate 2-reductase (DPR), EC 1.1.1.169
   2-Dehydropantoate + H+ + NADPH → NADP+ + (R)-Pantoate  (cytosol)
   Genes: WP_020408224.1 or WP_020410834.1

124. NAD diphosphatase (NADDP), EC 3.6.1.9
   H2O + NAD+ → AMP + 2 H+ + NMN  (cytosol)
   Genes: WP_020405937.1 or WP_020409446.1

125. Nicotinamide-nucleotide adenylyltransferase (NMNAT), EC 2.7.7.18
   ATP + H+ + NMN → NAD+ + Diphosphate  (cytosol)
   Genes: WP_020406580.1 or WP_026179983.1

126. NAD kinase (NADK), EC 2.7.1.23
   ATP + NAD+ → ADP + H+ + NADP+  (cytosol)
   Genes: WP_020406624.1

127. NAD nucleosidase (NADN), EC 3.5.1.-
   H2O + NAD+ → ADPribose + H+ + Nicotinamide  (cytosol)

128. Nicotinamidase (NNAM), EC 3.5.1.19
   H2O + Nicotinamide → Nicotinate + Ammonium  (cytosol)
   Genes: WP_020405190.1

129. NAD synthase (nh3) (NADS1), EC 6.3.1.5
   ATP + Deamino-NAD+ + Ammonium → AMP + H+ + NAD+ + Diphosphate  (cytosol)
   Genes: WP_020410253.1 or WP_085942898.1

130. Naphthoate synthase (NPHS), EC 4.1.3.36
   O-Succinylbenzoyl-CoA → CoA + 1,4-Dihydroxy-2-naphthoate  (cytosol)
   Genes: WP_026180043.1

131. Ribosylnicotinamide kinase (RNMK), EC 2.7.1.22
   ATP + N Ribosylnicotinamide C11H15N2O5 → ADP + H+ + NMN  (cytosol)
   Genes: WP_020407284.1

132. (L-seryl)adenylate synthase (SERASr)
   ATP + H+ + L-Serine ⇌ Diphosphate + L-seryl-AMP  (cytosol)

133. Tyrosine lyase (TYRL), EC 4.1.99.19
   S-Adenosyl-L-methionine + NADPH + L-Tyrosine → P-Cresol + 5'-Deoxyadenosine + Dehydroglycine + H+ + L-Methionine + NADP+  (cytosol)
   Genes: WP_020406989.1

134. Coproporphyrinogen oxidase (O2 required) (CPPPGO), EC 1.3.3.3
   Coproporphyrinogen III + 2 H+ + O2 → 2 CO2 + 2 H2O + Protoporphyrinogen IX  (cytosol)
   Genes: WP_020409180.1

135. Protoporphyrinogen oxidase (aerobic) (PPPGO), EC 1.3.3.4
   1.5 O2 + Protoporphyrinogen IX → 3 H2O + Protoporphyrin  (cytosol)
   Genes: WP_020406088.1 or WP_020408990.1

136. Oxygen Independent coproporphyrinogen-III oxidase (CPPPGO2), EC 1.3.99.22
   2 S-Adenosyl-L-methionine + Coproporphyrinogen III → 2 CO2 + 2 5'-Deoxyadenosine + 2 L-Methionine + Protoporphyrinogen IX  (cytosol)
   Genes: WP_020406013.1 or WP_020409781.1

137. Glutamate-1-semialdehyde aminotransferase (G1SAT), EC 5.4.3.8
   L-Glutamate 1-semialdehyde ⇌ 5-Amino-4-oxopentanoate  (cytosol)
   Genes: WP_020406091.1

138. Porphobilinogen synthase (PPBNGS), EC 4.2.1.24
   2 5-Amino-4-oxopentanoate → H+ + 2 H2O + Porphobilinogen  (cytosol)
   Genes: WP_083921214.1

139. Hydroxymethylbilane synthase (HMBS), EC 4.3.1.8
   H2O + 4 Porphobilinogen → Hydroxymethylbilane + 4 Ammonium  (cytosol)
   Genes: WP_020409967.1

140. Uroporphyrinogen-III synthase (UPP3S), EC 4.2.1.75
   Hydroxymethylbilane → H2O + Uroporphyrinogen III  (cytosol)
   Genes: WP_020409966.1

141. Uroporphyrinogen methyltransferase (UPP3MT), EC 2.1.1.107
   2 S-Adenosyl-L-methionine + Uroporphyrinogen III → 2 S-Adenosyl-L-homocysteine + Dihydrosirohydrochlorin + H+  (cytosol)
   Genes: WP_020408856.1 or WP_020409965.1

142. Sirohydrochlorin dehydrogenase (NAD) (SHCHD2), EC 1.3.1.76
   Dihydrosirohydrochlorin + NAD+ → H+ + NADH + Sirohydrochlorin  (cytosol)
   Genes: WP_020408856.1

143. Uroporphyrinogen decarboxylase (uroporphyrinogen III) (UPPDC1), EC 4.1.1.37
   4 H+ + Uroporphyrinogen III → 4 CO2 + Coproporphyrinogen III  (cytosol)
   Genes: WP_020410307.1

144. Glutamyl-tRNA reductase (GLUTRR), EC 1.2.1.70
   L-Glutamyl-tRNA(Glu) + H+ + NADPH → L-Glutamate 1-semialdehyde + NADP+ + TRNA (Glu)  (cytosol)
   Genes: WP_020408988.1

145. Glutamyl-tRNA synthetase (GLUTRS), EC 6.1.1.24
   ATP + L-Glutamate + TRNA (Glu) → AMP + L-Glutamyl-tRNA(Glu) + Diphosphate  (cytosol)
   Genes: WP_020406099.1 or WP_020408444.1